Organism: Amycolatopsis rifamycinica. Proteins placed by automatic annotation (unreviewed entries).

Sub-pathway: L-threonine from L-aspartate
Step 1 of 5: aspartate kinase (EC 2.7.2.4). Genes: DV20_41505 (A0A066TMH1)
  L-aspartate + ATP = 4-phospho-L-aspartate + ADP [RHEA:23776]
Step 2 of 5: aspartate-semialdehyde dehydrogenase (EC 1.2.1.11). Genes: asd (DV20_41510, A0A066TS19)
  L-aspartate 4-semialdehyde + phosphate + NADP(+) = 4-phospho-L-aspartate + NADPH + H(+) [RHEA:24284]
Step 3 of 5: homoserine dehydrogenase (EC 1.1.1.3). Genes: DV20_05585 (A0A066UGD4)
  L-homoserine + NAD(+) = L-aspartate 4-semialdehyde + NADH + H(+) [RHEA:15757]
  L-homoserine + NADP(+) = L-aspartate 4-semialdehyde + NADPH + H(+) [RHEA:15761]
Step 4 of 5: homoserine kinase (EC 2.7.1.39). Genes: thrB (DV20_05575, A0A066UBH7)
  L-homoserine + ATP = O-phospho-L-homoserine + ADP + H(+) [RHEA:13985]
Step 5 of 5: threonine synthase (EC 4.2.3.1). Genes: DV20_05580 (A0A066UG81)
  O-phospho-L-homoserine + H2O = L-threonine + phosphate [RHEA:10840]

Pathway: L-threonine biosynthesis (amino-acid biosynthesis) in Amycolatopsis rifamycinica.
